Lysine biosynthesis - Campylobacter corcagiensis
KEGG pathway ccor00300
Organism: Campylobacter corcagiensis (Prokaryotes > Bacteria > Campylobacterota > Campylobacter)
Projected from a reference pathway through KEGG orthologs, so not all of it need apply to this organism.
Class: Metabolism > Amino acid metabolism

Lysine biosynthesis, DAP dehydrogenase pathway, aspartate => lysine (module M00526, complete in this genome):
(1) L-Aspartate => 4-Phospho-L-aspartate. ATP + L-Aspartate <=> ADP + 4-Phospho-L-aspartate (R00480, EC 2.7.2.4). Catalysed by aspartate kinase: lysC (CCORG_1040).
(2) 4-Phospho-L-aspartate => L-Aspartate 4-semialdehyde. L-Aspartate 4-semialdehyde + Orthophosphate + NADP+ <=> 4-Phospho-L-aspartate + NADPH + H+ (R02291, EC 1.2.1.11). Catalysed by aspartate-semialdehyde dehydrogenase: asd (CCORG_1385).
(3) L-Aspartate 4-semialdehyde => (2S,4S)-4-Hydroxy-2,3,4,5-tetrahydrodipicolinate. L-Aspartate 4-semialdehyde + Pyruvate <=> (2S,4S)-4-Hydroxy-2,3,4,5-tetrahydrodipicolinate + H2O (R10147, EC 4.3.3.7). Catalysed by 4-hydroxy-tetrahydrodipicolinate synthase: dapA (CCORG_0775).
(4) (2S,4S)-4-Hydroxy-2,3,4,5-tetrahydrodipicolinate => 2,3,4,5-Tetrahydrodipicolinate. 2,3,4,5-Tetrahydrodipicolinate + NAD+ + H2O <=> (2S,4S)-4-Hydroxy-2,3,4,5-tetrahydrodipicolinate + NADH + H+ (R04198, EC 1.17.1.8). Catalysed by 4-hydroxy-tetrahydrodipicolinate reductase: dapB (CCORG_0136). Alternatively: 2,3,4,5-Tetrahydrodipicolinate + NADP+ + H2O <=> (2S,4S)-4-Hydroxy-2,3,4,5-tetrahydrodipicolinate + NADPH + H+ (R04199, EC 1.17.1.8). Catalysed by 4-hydroxy-tetrahydrodipicolinate reductase: dapB.
(5) 2,3,4,5-Tetrahydrodipicolinate => L-2-Amino-6-oxoheptanedioate. L-2-Amino-6-oxoheptanedioate <=> 2,3,4,5-Tetrahydrodipicolinate + H2O (R04336). Non-enzymatic.
(6) L-2-Amino-6-oxoheptanedioate <=> meso-2,6-Diaminoheptanedioate. meso-2,6-Diaminoheptanedioate + NADP+ + H2O <=> L-2-Amino-6-oxoheptanedioate + Ammonia + NADPH + H+ (R02755, EC 1.4.1.16). Catalysed by diaminopimelate dehydrogenase: ddh (CCORG_1485).
(7) meso-2,6-Diaminoheptanedioate => L-Lysine. meso-2,6-Diaminoheptanedioate <=> L-Lysine + CO2 (R00451, EC 4.1.1.20). Catalysed by diaminopimelate decarboxylase: lysA (CCORG_0190).

Further reactions:
- N-Succinyl-2-L-amino-6-oxoheptanedioate <=> N-Succinyl-LL-2,6-diaminoheptanedioate. N-Succinyl-LL-2,6-diaminoheptanedioate + 2-Oxoglutarate <=> N-Succinyl-2-L-amino-6-oxoheptanedioate + L-Glutamate (R04475, EC 2.6.1.17). Catalysed by acetylornithine/N-succinyldiaminopimelate aminotransferase: argD (CCORG_0975).
- meso-2,6-Diaminoheptanedioate => UDP-N-acetylmuramoyl-L-alanyl-gamma-D-glutamyl-meso-2,6-diaminopimelate. ATP + UDP-N-acetylmuramoyl-L-alanyl-D-glutamate + meso-2,6-Diaminoheptanedioate <=> ADP + Orthophosphate + UDP-N-acetylmuramoyl-L-alanyl-gamma-D-glutamyl-meso-2,6-diaminopimelate (R02788, EC 6.3.2.13). Catalysed by UDP-N-acetylmuramoyl-L-alanyl-D-glutamate--2,6-diaminopimelate ligase: murE (CCORG_1609).
- UDP-N-acetylmuramoyl-L-alanyl-gamma-D-glutamyl-meso-2,6-diaminopimelate => UDP-N-acetylmuramoyl-L-alanyl-D-glutamyl-6-carboxy-L-lysyl-D-alanyl-D-alanine. ATP + UDP-N-acetylmuramoyl-L-alanyl-gamma-D-glutamyl-meso-2,6-diaminopimelate + D-Alanyl-D-alanine <=> ADP + Orthophosphate + UDP-N-acetylmuramoyl-L-alanyl-D-glutamyl-6-carboxy-L-lysyl-D-alanyl-D-alanine (R04617, EC 6.3.2.10). Catalysed by UDP-N-acetylmuramoyl-tripeptide--D-alanyl-D-alanine ligase: murF (CCORG_0804).
- L-Homoserine <=> L-Aspartate 4-semialdehyde. L-Homoserine + NAD+ <=> L-Aspartate 4-semialdehyde + NADH + H+ (R01773, EC 1.1.1.3). Catalysed by homoserine dehydrogenase: hom (CCORG_0133).
- L-Homoserine <=> L-Aspartate 4-semialdehyde. L-Homoserine + NADP+ <=> L-Aspartate 4-semialdehyde + NADPH + H+ (R01775, EC 1.1.1.3). Catalysed by homoserine dehydrogenase: hom.

Modules complete in this genome:
- Lysine biosynthesis, DAP dehydrogenase pathway, aspartate => lysine (M00526)
